Menaquinone biosynthesis in Nitrincola lacisaponensis

Class: Quinol/quinone metabolism. Proteins placed by automatic annotation (unreviewed entries).

Sub-pathway: menaquinol from 1,4-dihydroxy-2-naphthoate
Step 2 of 2: demethylmenaquinone methyltransferase (EC 2.1.1.163); 2-methoxy-6-polyprenyl-1,4-benzoquinol methylase (EC 2.1.1.201). Genes: ubiE (ADINL_0854, A0A063Y749)
  a 2-demethylmenaquinol + S-adenosyl-L-methionine = a menaquinol + S-adenosyl-L-homocysteine + H(+) [RHEA:42640]
  a 2-methoxy-6-(all-trans-polyprenyl)benzene-1,4-diol + S-adenosyl-L-methionine = a 5-methoxy-2-methyl-3-(all-trans-polyprenyl)benzene-1,4-diol + S-adenosyl-L-homocysteine + H(+) [RHEA:28286]

Not placed at a step:
Other members. Genes: ADINL_1401 (A0A063Y556)
